Mycolic acid biosynthesis - Georgenia wutianyii
KEGG pathway gez00074
Organism: Georgenia wutianyii (Prokaryotes > Bacteria > Actinomycetota > Georgenia)
The steps and any description are KEGG's general ones. This genome's genes are matched to them by orthology.
Only part of this genome's gene assignments is listed here.
Class: Metabolism > Lipid metabolism

[Reactions]
  Acetyl-CoA => Malonyl-CoA. ATP + Acetyl-CoA + HCO3- <=> ADP + Orthophosphate + Malonyl-CoA (R00742, EC 6.4.1.2). Catalysed by acetyl-CoA/propionyl-CoA/long-chain acyl-CoA carboxylase, biotin carboxylase, biotin carboxyl carrier protein: FE251_02735.
  Malonyl-CoA + Acyl-carrier protein => Malonyl-[acyl-carrier protein]. Malonyl-CoA + Acyl-carrier protein <=> CoA + Malonyl-[acyl-carrier protein] (R01626, EC 2.3.1.39). Catalysed by [acyl-carrier-protein] S-malonyltransferase: FE251_05925.
  Long-chain trans-2-enoyl-[acyl-carrier protein] => Long-chain acyl-[acyl-carrier protein]. Long-chain acyl-[acyl-carrier protein] + NAD+ <=> Long-chain trans-2-enoyl-[acyl-carrier protein] + NADH + H+ (R13261, EC 1.3.1.118). Catalysed by meromycolic acid enoyl-[acyl-carrier protein] reductase: fabI (FE251_06575).
  Very-long-chain trans-2-enoyl-[acyl-carrier protein] => Very-long-chain acyl-[acyl-carrier protein]. Very-long-chain acyl-[acyl-carrier protein] + NAD+ <=> Very-long-chain trans-2-enoyl-[acyl-carrier protein] + NADH + H+ (R13265, EC 1.3.1.118). Catalysed by meromycolic acid enoyl-[acyl-carrier protein] reductase: fabI.
  Ultra-long-chain mono-unsaturated trans-2-enoyl-[acyl-carrier protein] => Ultra-long-chain mono-unsaturated acyl-[acyl-carrier protein]. Ultra-long-chain mono-unsaturated acyl-[acyl-carrier protein] + NAD+ <=> Ultra-long-chain mono-unsaturated trans-2-enoyl-[acyl-carrier protein] + NADH + H+ (R13269, EC 1.3.1.118). Catalysed by meromycolic acid enoyl-[acyl-carrier protein] reductase: fabI.
  Ultra-long-chain di-unsaturated trans-2-enoyl-[acyl-carrier protein] => Ultra-long-chain di-unsaturated acyl-[acyl-carrier protein]. Ultra-long-chain di-unsaturated acyl-[acyl-carrier protein] + NAD+ <=> Ultra-long-chain di-unsaturated trans-2-enoyl-[acyl-carrier protein] + NADH + H+ (R13273, EC 1.3.1.118). Catalysed by meromycolic acid enoyl-[acyl-carrier protein] reductase: fabI.
  Very-long-chain acyl-CoA => Very-long-chain alpha-carboxyacyl-CoA. ATP + Very-long-chain acyl-CoA + HCO3- <=> ADP + Orthophosphate + Very-long-chain alpha-carboxyacyl-CoA (R13256, EC 6.4.1.-). Catalysed by acetyl-CoA/propionyl-CoA/long-chain acyl-CoA carboxylase, biotin carboxylase, biotin carboxyl carrier protein: FE251_02735; propionyl-CoA/long-chain acyl-CoA carboxylase carboxyl transferase subunit: FE251_02775.
  Apo-[acyl-carrier protein] => Acyl-carrier protein. CoA + Apo-[acyl-carrier protein] <=> Adenosine 3',5'-bisphosphate + Acyl-carrier protein (R01625, EC 2.7.8.7). Catalysed by holo-[acyl-carrier protein] synthase: FE251_12990.
